KBase model GCF_000196895.1: Terpenoid backbone biosynthesis
Organism: Halalkalicoccus jeotgali B3
10 reactions and 7 genes.
The model file names no subsystems; reactions are grouped by the subsystem or pathway that their identifiers have in BiGG, VMH, KEGG or MetaCyc, so a group may be only a fragment of its pathway.

- 2 NADPH + 2 H+ + HMG-CoA -> 2 NADP + CoA + Mevalonic acid in the cytosol. (R)-Mevalonate:NADP+ oxidoreductase (CoA acylating) (EC 1.1.1.34), no gene assigned.
- ATP + Mevalonic acid <-> ADP + H+ + 5-phosphomevalonate in the cytosol. ATP:(R)-mevalonate 5-phosphotransferase (EC 2.7.1.36), encoded by mvk.
- ATP + H+ + 5-phosphomevalonate -> ADP + 5-diphosphomevalonate in the cytosol. ATP:(R)-5-phosphomevalonate phosphotransferase (EC 2.7.4.2), no gene assigned.
- ATP + 5-diphosphomevalonate -> ADP + Phosphate + CO2 + Isopentenyldiphosphate in the cytosol. ATP:(R)-5-diphosphomevalonate carboxy-lyase (adding ATP; isopentenyl-diphosphate-forming) (EC 4.1.1.33), encoded by mvaD.
- Isopentenyldiphosphate + Farnesyldiphosphate -> PPi + H+ + Geranylgeranyl diphosphate in the cytosol. trans,trans-Farnesyl-diphosphate:isopentenyl-diphosphate farnesyltranstransferase (EC 2.5.1.29), encoded by HACJB3_RS01805 and idsA3 and HACJB3_RS11520.
- Isopentenyldiphosphate <-> DMAPP in the cytosol. Isopentenyl-diphosphate delta3-delta2-isomerase (EC 5.3.3.2), encoded by HACJB3_RS06060.
- Isopentenyldiphosphate + DMAPP -> PPi + H+ + Geranyldiphosphate in the cytosol. Dimethylallyl-diphosphate:isopentenyl-diphosphate (EC 2.5.1.1), encoded by idsA3 and HACJB3_RS11520 and HACJB3_RS01805.
- Isopentenyldiphosphate + Geranyldiphosphate -> PPi + H+ + Farnesyldiphosphate in the cytosol. Geranyl-diphosphate:isopentenyl-diphosphate geranyltrans-transferase (EC 2.5.1.10), encoded by HACJB3_RS01805 and idsA3 and HACJB3_RS11520.
- 8 Isopentenyldiphosphate + Farnesyldiphosphate <-> 8 PPi + 8 H+ + Bactoprenyl diphosphate in the cytosol. Undecaprenyl diphosphate synthase (EC 2.5.1.31), encoded by HACJB3_RS05920.
- 3 Isopentenyldiphosphate + Farnesyldiphosphate -> 3 PPi + 3 H+ + all-trans-Hexaprenyl diphosphate in the cytosol. (2E,6E)-farnesyl-diphosphate:isopentenyl-diphosphate farnesyltranstransferase (adding 3 isopentenyl units) (EC 2.5.1.83), no gene assigned.

Genes: HACJB3_RS01805, idsA3, HACJB3_RS11520, HACJB3_RS06060, mvaD, mvk, HACJB3_RS05920